FAD biosynthesis in Parasphingopyxis lamellibrachiae

Class: Cofactor biosynthesis. Proteins placed by automatic annotation (unreviewed entries).

Sub-pathway: FAD from FMN
Step 1 of 1: FAD synthase (EC 2.7.7.2); riboflavin kinase (EC 2.7.1.26). Genes: DFR46_1254 (A0A3D9FEG9)
  FMN + ATP + H(+) = FAD + diphosphate [RHEA:17237]
  riboflavin + ATP = FMN + ADP + H(+) [RHEA:14357]
